Organism: Equus caballus

Ligands in cell-cell communication lists:
- TNFSF4: listed by ConnectomeDB2025; inferred from the human pair; PMID 12134113

Receptor: TNFRSF4